Tetrahydrofolate biosynthesis in Zeimonas arvi

Class: Cofactor biosynthesis. Proteins placed by automatic annotation (unreviewed entries).

Sub-pathway: 2-amino-4-hydroxy-6-hydroxymethyl-7,8-dihydropteridine diphosphate from 7,8-dihydroneopterin triphosphate
Step 3 of 4: dihydroneopterin aldolase (EC 4.1.2.25). Genes: folB (FHP08_11175, A0A5C8NW16)
  7,8-dihydroneopterin = 6-hydroxymethyl-7,8-dihydropterin + glycolaldehyde [RHEA:10540]

Sub-pathway: 7,8-dihydrofolate from 2-amino-4-hydroxy-6-hydroxymethyl-7,8-dihydropteridine diphosphate and 4-aminobenzoate
Step 1 of 2: dihydropteroate synthase (EC 2.5.1.15). Genes: folP (FHP08_16830, A0A5C8NR28)
  (7,8-dihydropterin-6-yl)methyl diphosphate + 4-aminobenzoate = 7,8-dihydropteroate + diphosphate [RHEA:19949]
Step 2 of 2: tetrahydrofolate synthase (EC 6.3.2.17); dihydrofolate synthase (EC 6.3.2.12). Genes: folC (FHP08_17385, A0A5C8NND6)
  (6S)-5,6,7,8-tetrahydrofolyl-(gamma-L-Glu)(n) + L-glutamate + ATP = (6S)-5,6,7,8-tetrahydrofolyl-(gamma-L-Glu)(n+1) + ADP + phosphate + H(+) [RHEA:10580]
  7,8-dihydropteroate + L-glutamate + ATP = 7,8-dihydrofolate + ADP + phosphate + H(+) [RHEA:23584]
  10-formyltetrahydrofolyl-(gamma-L-Glu)(n) + L-glutamate + ATP = 10-formyltetrahydrofolyl-(gamma-L-Glu)(n+1) + ADP + phosphate + H(+) [RHEA:51904]
  (6R)-5,10-methylenetetrahydrofolyl-(gamma-L-Glu)(n) + L-glutamate + ATP = (6R)-5,10-methylenetetrahydrofolyl-(gamma-L-Glu)(n+1) + ADP + phosphate + H(+) [RHEA:51912]

Sub-pathway: 5,6,7,8-tetrahydrofolate from 7,8-dihydrofolate
Step 1 of 1: dihydrofolate reductase (EC 1.5.1.3). Genes: FHP08_15990 (A0A5C8NTG0)
  (6S)-5,6,7,8-tetrahydrofolate + NADP(+) = 7,8-dihydrofolate + NADPH + H(+) [RHEA:15009]

Not placed at a step:
Other members. Genes: folK (FHP08_03025, A0A5C8P5H9)
